L-methionine biosynthesis via de novo pathway in Pseudocercospora fuligena

Class: Amino-acid biosynthesis. Proteins placed by automatic annotation (unreviewed entries).

Sub-pathway: L-homoserine from L-aspartate
Step 2 of 3: aspartate-semialdehyde dehydrogenase (EC 1.2.1.11). Genes: HII31_01777 (A0A8H6VQJ3)
  L-aspartate 4-semialdehyde + phosphate + NADP(+) = 4-phospho-L-aspartate + NADPH + H(+) [RHEA:24284]
Step 3 of 3: homoserine dehydrogenase (EC 1.1.1.3). Genes: HII31_06721 (A0A8H6RG90)
  L-homoserine + NADP(+) = L-aspartate 4-semialdehyde + NADPH + H(+) [RHEA:15761]

Not placed at a step:
Other members. Genes: HII31_02315 (A0A8H6RS03)
